MapMan bin: RNA processing > ribonuclease activities > RNA-dependent RNase P complex > component RPP29/POP4
Species: Beta vulgaris
Database: MapMan bin assignment (PLAZA 5.0)
Identifier: 16.6.3.4
Parent bin: RNA processing > ribonuclease activities > RNA-dependent RNase P complex

Genes assigned to this bin (1):
- EL10Ac7g17355
